A KEGG organism pathway
Organism: Spirosoma sp. KCTC 42546 (Prokaryotes > Bacteria > Bacteroidota > Spirosoma)
Projected from a reference pathway through KEGG orthologs, so not all of it need apply to this organism.
Only part of this genome's gene assignments is listed here.

Reaction sequence 1:
1) UDP-glucose <=> UDP-alpha-D-galactose (R00291, EC 5.1.3.2). Catalysed by UDP-glucose 4-epimerase: galE (EXU85_02155), EXU85_32630.
2) UDP-alpha-D-galactose <=> UDP-alpha-D-galactofuranose (R00505, EC 5.4.99.9). Catalysed by UDP-galactopyranose mutase: glf (EXU85_00635).

Reaction sequence 2 (genes listed for only part of it):
1) D-Galactose <=> alpha-D-Galactose (R10619, EC 5.1.3.3). Catalysed by aldose 1-epimerase: EXU85_19395, EXU85_21230, EXU85_22430.
2) alpha-D-Galactose => alpha-D-Galactose 1-phosphate. ATP + alpha-D-Galactose <=> ADP + alpha-D-Galactose 1-phosphate (R01092, EC 2.7.1.6). Catalysed by galactokinase: galK (EXU85_09510), EXU85_11030.
3) alpha-D-Galactose 1-phosphate + UDP-glucose <=> UDP-alpha-D-galactose + D-Glucose 1-phosphate. Reaction R00955.
4) UDP-alpha-D-galactose <=> UDP-glucose. Reaction R00291 (galE, EXU85_32630), as in step 1 of reaction sequence 1.

Further reactions:
* D-Galactonate => 2-Dehydro-3-deoxy-D-galactonate. D-Galactonate <=> 2-Dehydro-3-deoxy-D-galactonate + H2O (R03033, EC 4.2.1.6). Catalysed by galactonate dehydratase: dgoD (EXU85_02025), EXU85_02045, EXU85_30965.
* 2-Dehydro-3-deoxy-D-galactonate => 2-Dehydro-3-deoxy-6-phospho-D-galactonate. ATP + 2-Dehydro-3-deoxy-D-galactonate <=> ADP + 2-Dehydro-3-deoxy-6-phospho-D-galactonate (R03387, EC 2.7.1.58). Catalysed by 2-dehydro-3-deoxygalactonokinase: EXU85_02000.
* D-Tagatose 6-phosphate <=> D-Tagatose 1,6-bisphosphate. D-Tagatose 6-phosphate + ATP <=> D-Tagatose 1,6-bisphosphate + ADP (R03236, EC 2.7.1.11). Catalysed by 6-phosphofructokinase 1: pfkA (EXU85_25895).
* D-Tagatose 6-phosphate <=> D-Tagatose 1,6-bisphosphate. CTP + D-Tagatose 6-phosphate <=> CDP + D-Tagatose 1,6-bisphosphate (R03237, EC 2.7.1.11). Catalysed by 6-phosphofructokinase 1: pfkA.
* D-Tagatose 6-phosphate <=> D-Tagatose 1,6-bisphosphate. UTP + D-Tagatose 6-phosphate <=> UDP + D-Tagatose 1,6-bisphosphate (R03238, EC 2.7.1.11). Catalysed by 6-phosphofructokinase 1: pfkA.
* D-Tagatose 6-phosphate <=> D-Tagatose 1,6-bisphosphate. ITP + D-Tagatose 6-phosphate <=> IDP + D-Tagatose 1,6-bisphosphate (R03239, EC 2.7.1.11). Catalysed by 6-phosphofructokinase 1: pfkA.
* D-Galactose <=> D-Tagatose (R13545, EC 5.3.1.4). Catalysed by L-arabinose isomerase: EXU85_06650, araA (EXU85_21215).
* Lactose => alpha-D-Glucose + D-Galactose. Lactose + H2O <=> alpha-D-Glucose + D-Galactose (R01678, EC 3.2.1.23). Catalysed by beta-galactosidase: EXU85_06660, EXU85_07360, EXU85_19325.
* alpha-D-Glucose <=> alpha-D-Glucose 6-phosphate. ATP + alpha-D-Glucose <=> ADP + alpha-D-Glucose 6-phosphate (R01786, EC 2.7.1.2). Catalysed by glucokinase: EXU85_00125, EXU85_08220, EXU85_13850, EXU85_21310.
* Galactan => D-Galactose. Galactan + H2O <=> D-Galactose + Galactan (R01105, EC 3.2.1.23). Catalysed by beta-galactosidase: EXU85_06660, EXU85_07360, EXU85_19325; beta-galactosidase: EXU85_21065.
* alpha-D-Galactosyl-(1->3)-1D-myo-inositol <=> D-Galactose + myo-Inositol. alpha-D-Galactosyl-(1->3)-1D-myo-inositol + H2O <=> myo-Inositol + D-Galactose (R01194, EC 3.2.1.22). Catalysed by alpha-galactosidase: EXU85_07165, EXU85_19145, EXU85_19155.
* Raffinose => Sucrose. Raffinose + H2O <=> D-Galactose + Sucrose (R01103, EC 3.2.1.22). Catalysed by alpha-galactosidase: EXU85_07165, EXU85_19145, EXU85_19155.
* Sucrose => D-Glucose + D-Fructose. Sucrose + H2O <=> D-Fructose + D-Glucose (R00801, EC 3.2.1.20). Catalysed by alpha-glucosidase: EXU85_21495.
* Melibiose => D-Galactose + D-Glucose. Melibiose + H2O <=> D-Galactose + D-Glucose (R01101, EC 3.2.1.22). Catalysed by alpha-galactosidase: EXU85_07165, EXU85_19145, EXU85_19155.
* Stachyose => D-Galactose + Raffinose. Stachyose + H2O <=> Raffinose + D-Galactose (R03634, EC 3.2.1.22). Catalysed by alpha-galactosidase: EXU85_07165, EXU85_19145, EXU85_19155.
* D-Gal alpha 1->6D-Gal alpha 1->6D-Glucose => Melibiose + D-Galactose. D-Gal alpha 1->6D-Gal alpha 1->6D-Glucose + H2O <=> D-Galactose + Melibiose (R05549, EC 3.2.1.22). Catalysed by alpha-galactosidase: EXU85_07165, EXU85_19145, EXU85_19155.
* D-Glucose 1-phosphate <=> UDP-glucose. UTP + D-Glucose 1-phosphate <=> Diphosphate + UDP-glucose (R00289, EC 2.7.7.9). Catalysed by UTP--glucose-1-phosphate uridylyltransferase: galU (EXU85_05950), EXU85_21675.
* D-Glucose 1-phosphate <=> alpha-D-Glucose 6-phosphate (R00959, EC 5.4.2.2). Catalysed by phosphoglucomutase: EXU85_09700.
* 3-beta-D-Galactosyl-sn-glycerol <=> Glycerol + D-Galactose. 3-beta-D-Galactosyl-sn-glycerol + H2O <=> D-Galactose + Glycerol (R01104, EC 3.2.1.22). Catalysed by alpha-galactosidase: EXU85_07165, EXU85_19145, EXU85_19155.
* Epimelibiose <=> D-Mannose + D-Galactose. Epimelibiose + H2O <=> D-Mannose + D-Galactose (R01329, EC 3.2.1.22). Catalysed by alpha-galactosidase: EXU85_07165, EXU85_19145, EXU85_19155.
* Melibiitol <=> D-Sorbitol + D-Galactose. Melibiitol + H2O <=> D-Sorbitol + D-Galactose (R02926, EC 3.2.1.22). Catalysed by alpha-galactosidase: EXU85_07165, EXU85_19145, EXU85_19155.

The pathway described above: Galactose metabolism - Spirosoma sp. KCTC 42546
KEGG pathway spik00052
Class: Metabolism > Carbohydrate metabolism

Modules complete in this genome:
* UDP-Galf biosynthesis, UDP-Glc => UDP-Galf (M01004)
